Organism: Olea europaea var. sylvestris

Inferred computationally, by protein orthology, from the curated rice pathway; names of forms and residue numbers follow that pathway's proteins.

Steps (the source gives no order):

(1) Formation of L-Gln from L-Glu in cytosol
Equation: NH3 + ATP + L-Glu -> ADP + L-Gln + Pi
Location: cytosol
Enzyme or catalyst: Homologues of glutamate-ammonia ligase, glutamine synthetase activity (EC 6.3.1.2)
Where:
  L-Glu = L-glutamate(1-)
  L-Gln = L-glutamine zwitterion
  Homologues of glutamate-ammonia ligase = any of OE9A001628, OE9A039557, OE9A034672
Leads on, in another pathway, to: L-glutamine+2-oxaloglutarate+ 2 reduced ferredoxins->2 L-glutamate+2 oxidized ferredoxins; glutamate synthesis (NADH dependent) plastidic

(2) Formation of L-Gln from L-Glu in plastid
Equation: ATP + L-Glu + NH3 -> ADP + L-Gln + Pi
Location: plastid stroma
Enzyme or catalyst: Homologues of glutamate-ammonia ligase, glutamine synthetase activity (EC 6.3.1.2)
Leads on, in another pathway, to: Conversion of L-Gln to L-Glu catalyzed by NADH-GOGAT; Conversion of L-Gln to L-Glu catalyzed by Fd-GOGAT

Members (5): OE9A001628, OE9A034672, OE9A039557, OE9A057386, OE9A079826

Name of the pathway: Glutamine biosynthesis I
Plant Reactome R-OES-1119293; GO: L-glutamine biosynthetic process (GO:1901704)

Part of: Amino acid biosynthesis